Ether lipid biosynthesis in Asarcornis scutulata

Class: Glycerolipid metabolism. Proteins placed by automatic annotation (unreviewed entries).

Member: alkylglycerone-phosphate synthase (EC 2.5.1.26). Genes: Agps_1 (ASASCU_R12913, A0A7K7KLD2), Agps_2 (ASASCU_R12917, A0A7K7KLG5), Agps_0 (ASASCU_R12909, A0A7K7KLV8)
  a long chain fatty alcohol + a 1-acylglycerone 3-phosphate = a 1-O-alkylglycerone 3-phosphate + a long-chain fatty acid + H(+) [RHEA:36171]
